Organism: Macaca mulatta

Receptors in cell-cell communication lists:
- APP (Amyloid-beta precursor protein (Fragment)): listed by ConnectomeDB2025; inferred from the human pair; PMID 28785723
- GPC1: listed by ConnectomeDB2025; inferred from the human pair; PMID 10364234, 11375980
- LRP1: listed by ConnectomeDB2025; inferred from the human pair; PMID 36028175
- PLXNA1: listed by ConnectomeDB2025; inferred from the human pair; PMID 25485759
- ROBO1: listed by ConnectomeDB2025; inferred from the human pair; PMID 10102268
- ROBO2: listed by ConnectomeDB2025; inferred from the human pair; PMID 29317497
- ROBO4: listed by ConnectomeDB2025; inferred from the human pair; PMID 15894287

Ligand: SLIT2